A KEGG organism pathway
Organism: Thermotoga maritima MSB8 (Prokaryotes > Bacteria > Thermotogota > Thermotoga)
Derived from the reference map by orthology, which does not show that the pathway is active here.

[Reaction sequence 1 (genes listed for only part of it)]
1) Malonyl-[acyl-carrier protein] => Malonyl-[acp] methyl ester. Reaction R09543. No gene is listed for this step.
2) Malonyl-[acp] methyl ester => 3-Ketoglutaryl-[acp] methyl ester. Malonyl-[acp] methyl ester + Malonyl-[acyl-carrier protein] <=> 3-Ketoglutaryl-[acp] methyl ester + CO2 + Acyl-carrier protein (R10115, EC 2.3.1.179). Catalysed by 3-oxoacyl-[acyl-carrier-protein] synthase II: THEMA_00640.
3) 3-Ketoglutaryl-[acp] methyl ester => 3-Hydroxyglutaryl-[acp] methyl ester. 3-Ketoglutaryl-[acp] methyl ester + NADPH + H+ <=> 3-Hydroxyglutaryl-[acp] methyl ester + NADP+ (R10116, EC 1.1.1.100). Catalysed by 3-oxoacyl-[acyl-carrier protein] reductase: THEMA_05620, THEMA_08490.
4) 3-Hydroxyglutaryl-[acp] methyl ester => Enoylglutaryl-[acp] methyl ester. 3-Hydroxyglutaryl-[acp] methyl ester <=> Enoylglutaryl-[acp] methyl ester + H2O (R10117, EC 4.2.1.59). Catalysed by 3-hydroxyacyl-[acyl-carrier-protein] dehydratase: THEMA_00645.
5) Enoylglutaryl-[acp] methyl ester => Glutaryl-[acp] methyl ester. Reaction R10118. No gene is listed for this step.
6) Glutaryl-[acp] methyl ester => 3-Ketopimeloyl-[acp] methyl ester. Glutaryl-[acp] methyl ester + Malonyl-[acyl-carrier protein] <=> 3-Ketopimeloyl-[acp] methyl ester + CO2 + Acyl-carrier protein (R10119, EC 2.3.1.179). Catalysed by 3-oxoacyl-[acyl-carrier-protein] synthase II: THEMA_00640.
7) 3-Ketopimeloyl-[acp] methyl ester => 3-Hydroxypimeloyl-[acp] methyl ester. 3-Ketopimeloyl-[acp] methyl ester + NADPH + H+ <=> 3-Hydroxypimeloyl-[acp] methyl ester + NADP+ (R10120, EC 1.1.1.100). Catalysed by 3-oxoacyl-[acyl-carrier protein] reductase: THEMA_05620, THEMA_08490.
8) 3-Hydroxypimeloyl-[acp] methyl ester => Enoylpimeloyl-[acp] methyl ester. 3-Hydroxypimeloyl-[acp] methyl ester <=> Enoylpimeloyl-[acp] methyl ester + H2O (R10121, EC 4.2.1.59). Catalysed by 3-hydroxyacyl-[acyl-carrier-protein] dehydratase: THEMA_00645.
9) Enoylpimeloyl-[acp] methyl ester => Pimeloyl-[acyl-carrier protein] methyl ester. Reaction R10122. No gene is listed for this step.
10) Pimeloyl-[acyl-carrier protein] methyl ester => Pimeloyl-[acyl-carrier protein]. Reaction R09725. No gene is listed for this step.

[Further reactions]
  Dethiobiotin => Biotin. Dethiobiotin + Sulfur donor + 2 S-Adenosyl-L-methionine + 2 e- + 2 H+ <=> Biotin + 2 L-Methionine + 2 5'-Deoxyadenosine (R01078, EC 2.8.1.6). Catalysed by biotin synthase: THEMA_07990.
  Biotin => Biotinyl-5'-AMP. ATP + Biotin <=> Diphosphate + Biotinyl-5'-AMP (R01074, EC 6.3.4.15). Catalysed by BirA family transcriptional regulator, biotin operon repressor / biotin---[acetyl-CoA-carboxylase] ligase: THEMA_03605.
  Biotinyl-5'-AMP => Holo-[carboxylase]. Biotinyl-5'-AMP + Apo-[carboxylase] <=> AMP + Holo-[carboxylase] (R05145, EC 6.3.4.15). Catalysed by BirA family transcriptional regulator, biotin operon repressor / biotin---[acetyl-CoA-carboxylase] ligase: THEMA_03605.

Name of this pathway: Biotin metabolism - Thermotoga maritima MSB8
KEGG pathway tmi00780
Class: Metabolism > Metabolism of cofactors and vitamins
